A KEGG organism pathway
Organism: Parasaccharibacter sp. TMW 2.1888 (Prokaryotes > Bacteria > Alphaproteobacteria > Parasaccharibacter)
Derived from the reference map by orthology, which does not show that the pathway is active here.

## Reaction sequence 1
(1) 5-Phospho-alpha-D-ribose 1-diphosphate <=> 1-(5-Phospho-D-ribosyl)-ATP. 1-(5-Phospho-D-ribosyl)-ATP + Diphosphate <=> ATP + 5-Phospho-alpha-D-ribose 1-diphosphate (R01071, EC 2.4.2.17). Catalysed by ATP phosphoribosyltransferase: DTQ13_03855; ATP phosphoribosyltransferase regulatory subunit: DTQ13_03330.
(2) 1-(5-Phospho-D-ribosyl)-ATP => Phosphoribosyl-AMP. 1-(5-Phospho-D-ribosyl)-ATP + H2O <=> Phosphoribosyl-AMP + Diphosphate (R04035, EC 3.6.1.31). Catalysed by phosphoribosyl-ATP pyrophosphohydrolase: DTQ13_05865, DTQ13_06610.
(3) Phosphoribosyl-AMP => 5-(5-Phospho-D-ribosylaminoformimino)-1-(5-phosphoribosyl)-imidazole-4-carboxamide. Phosphoribosyl-AMP + H2O <=> 5-(5-Phospho-D-ribosylaminoformimino)-1-(5-phosphoribosyl)-imidazole-4-carboxamide (R04037, EC 3.5.4.19). Catalysed by phosphoribosyl-AMP cyclohydrolase: DTQ13_00195.
(4) 5-(5-Phospho-D-ribosylaminoformimino)-1-(5-phosphoribosyl)-imidazole-4-carboxamide <=> N-(5'-Phospho-D-1'-ribulosylformimino)-5-amino-1-(5''-phospho-D-ribosyl)-4-imidazolecarboxamide (R04640, EC 5.3.1.16). Catalysed by phosphoribosylformimino-5-aminoimidazole carboxamide ribotide isomerase: hisA (DTQ13_05875).
(5) N-(5'-Phospho-D-1'-ribulosylformimino)-5-amino-1-(5''-phospho-D-ribosyl)-4-imidazolecarboxamide => D-erythro-1-(Imidazol-4-yl)glycerol 3-phosphate. N-(5'-Phospho-D-1'-ribulosylformimino)-5-amino-1-(5''-phospho-D-ribosyl)-4-imidazolecarboxamide + L-Glutamine <=> D-erythro-1-(Imidazol-4-yl)glycerol 3-phosphate + 1-(5'-Phosphoribosyl)-5-amino-4-imidazolecarboxamide + L-Glutamate (R04558, EC 4.3.2.10). Catalysed by imidazole glycerol-phosphate synthase subunit HisF: DTQ13_05870; imidazole glycerol-phosphate synthase subunit HisH: DTQ13_05880.
(6) D-erythro-1-(Imidazol-4-yl)glycerol 3-phosphate => 3-(Imidazol-4-yl)-2-oxopropyl phosphate. D-erythro-1-(Imidazol-4-yl)glycerol 3-phosphate <=> 3-(Imidazol-4-yl)-2-oxopropyl phosphate + H2O (R03457, EC 4.2.1.19). Catalysed by imidazoleglycerol-phosphate dehydratase: DTQ13_05885.
(7) 3-(Imidazol-4-yl)-2-oxopropyl phosphate <=> L-Histidinol phosphate. L-Histidinol phosphate + 2-Oxoglutarate <=> 3-(Imidazol-4-yl)-2-oxopropyl phosphate + L-Glutamate (R03243, EC 2.6.1.9). Catalysed by histidinol-phosphate aminotransferase: DTQ13_06880.
(8) L-Histidinol phosphate => L-Histidinol. L-Histidinol phosphate + H2O <=> L-Histidinol + Orthophosphate (R03013, EC 3.1.3.15). Catalysed by histidinol-phosphatase: DTQ13_08130.
(9) L-Histidinol => L-Histidinal. L-Histidinol + NAD+ <=> L-Histidinal + NADH + H+ (R03012, EC 1.1.1.23). Catalysed by histidinol dehydrogenase: hisD (DTQ13_03850).
(10) L-Histidinal => L-Histidine. L-Histidinal + H2O + NAD+ <=> L-Histidine + NADH + H+ (R01163, EC 1.1.1.23). Catalysed by histidinol dehydrogenase: hisD.

## Further reactions
  L-Glutamate + L-Cysteine => gamma-L-Glutamyl-L-cysteine. ATP + L-Glutamate + L-Cysteine <=> ADP + Orthophosphate + gamma-L-Glutamyl-L-cysteine (R00894, EC 6.3.2.2). Catalysed by glutamate---cysteine ligase: DTQ13_00380.

This pathway is Histidine metabolism - Parasaccharibacter sp. TMW 2.1888.
KEGG pathway parz00340
Class: Metabolism > Amino acid metabolism

## Modules complete in this genome
  Histidine biosynthesis, PRPP => histidine (M00026)
